MapMan bin: Enzyme classification > EC_6 ligases > EC_6.1 ligase forming carbon-oxygen bond
Species: Eucalyptus grandis
Database: MapMan bin assignment (PLAZA 5.0)
Identifier: 50.6.1
Parent bin: Enzyme classification > EC_6 ligases

Genes assigned to this bin (1):
- Eucgr.A01062
